L-proline biosynthesis in Sphingomonas mucosissima

Class: Amino-acid biosynthesis. Proteins placed by automatic annotation (unreviewed entries).

Sub-pathway: L-glutamate 5-semialdehyde from L-glutamate
Step 1 of 2: glutamate 5-kinase (EC 2.7.2.11). Genes: proB (SPMU_31320, A0A245ZEV1)
  L-glutamate + ATP = L-glutamyl 5-phosphate + ADP [RHEA:14877]
Step 2 of 2: glutamate-5-semialdehyde dehydrogenase (EC 1.2.1.41). Genes: proA (SPMU_29580, A0A245ZG28)
  L-glutamate 5-semialdehyde + phosphate + NADP(+) = L-glutamyl 5-phosphate + NADPH + H(+) [RHEA:19541]

Sub-pathway: L-proline from L-glutamate 5-semialdehyde
Step 1 of 1: pyrroline-5-carboxylate reductase (EC 1.5.1.2). Genes: proC (SPMU_27550, A0A245ZFH8)
  L-proline + NADP(+) = (S)-1-pyrroline-5-carboxylate + NADPH + 2 H(+) [RHEA:14109]
  L-proline + NAD(+) = (S)-1-pyrroline-5-carboxylate + NADH + 2 H(+) [RHEA:14105]
